Peptidoglycan biosynthesis in Polynucleobacter campilacus

Class: Cell wall biogenesis. Proteins placed by automatic annotation (unreviewed entries).

Member: D-alanine--D-alanine ligase (EC 6.3.2.4). Genes: ddl (CBI31_07415, A0A254PUA1)
  2 D-alanine + ATP = D-alanyl-D-alanine + ADP + phosphate + H(+) [RHEA:11224]
Member: UDP-N-acetylmuramate dehydrogenase (EC 1.3.1.98). Genes: murB (CBI31_08035, A0A254PVF2)
  UDP-N-acetyl-alpha-D-muramate + NADP(+) = UDP-N-acetyl-3-O-(1-carboxyvinyl)-alpha-D-glucosamine + NADPH + H(+) [RHEA:12248]
Member: glutamate racemase (EC 5.1.1.3). Genes: murI (CBI31_08325, A0A254Q0Y8)
  L-glutamate = D-glutamate [RHEA:12813]
Member: UDP-N-acetylmuramoyl-L-alanine--D-glutamate ligase (EC 6.3.2.9). Genes: murD (CBI31_07395, A0A254Q5F9)
  UDP-N-acetyl-alpha-D-muramoyl-L-alanine + D-glutamate + ATP = UDP-N-acetyl-alpha-D-muramoyl-L-alanyl-D-glutamate + ADP + phosphate + H(+) [RHEA:16429]
Member: UDP-N-acetylglucosamine 1-carboxyvinyltransferase (EC 2.5.1.7). Genes: murA (CBI31_07005, A0A254PU53)
  phosphoenolpyruvate + UDP-N-acetyl-alpha-D-glucosamine = UDP-N-acetyl-3-O-(1-carboxyvinyl)-alpha-D-glucosamine + phosphate [RHEA:18681]
Member: UDP-N-acetylmuramate--L-alanine ligase (EC 6.3.2.8). Genes: murC (CBI31_07410, A0A254PUC4)
  UDP-N-acetyl-alpha-D-muramate + L-alanine + ATP = UDP-N-acetyl-alpha-D-muramoyl-L-alanine + ADP + phosphate + H(+) [RHEA:23372]
Member: UDP-N-acetylmuramoyl-L-alanyl-D-glutamate--2,6-diaminopimelate ligase (EC 6.3.2.13). Genes: murE (CBI31_07380, A0A254PV02)
  UDP-N-acetyl-alpha-D-muramoyl-L-alanyl-D-glutamate + meso-2,6-diaminopimelate + ATP = UDP-N-acetyl-alpha-D-muramoyl-L-alanyl-gamma-D-glutamyl-meso-2,6-diaminopimelate + ADP + phosphate + H(+) [RHEA:23676]
Member: peptidoglycan glycosyltransferase (EC 2.4.99.28). Genes: CBI31_06940 (A0A254PU14), mtgA (CBI31_07655, A0A254PUG3), ftsW (CBI31_07400, A0A254PV39), mrdB (CBI31_06135, A0A254Q365)
  [GlcNAc-(1->4)-Mur2Ac(oyl-L-Ala-gamma-D-Glu-L-Lys-D-Ala-D-Ala)](n)-di-trans,octa-cis-undecaprenyl diphosphate + beta-D-GlcNAc-(1->4)-Mur2Ac(oyl-L-Ala-gamma-D-Glu-L-Lys-D-Ala-D-Ala)-di-trans,octa-cis-undecaprenyl diphosphate = [GlcNAc-(1->4)-Mur2Ac(oyl-L-Ala-gamma-D-Glu-L-Lys-D-Ala-D-Ala)](n+1)-di-trans,octa-cis-undecaprenyl diphosphate + di-trans,octa-cis-undecaprenyl diphosphate + H(+) [RHEA:23708]
Member: UDP-N-acetylmuramoyl-tripeptide--D-alanyl-D-alanine ligase (EC 6.3.2.10). Genes: murF (CBI31_07385, A0A254PUB2)
  D-alanyl-D-alanine + UDP-N-acetyl-alpha-D-muramoyl-L-alanyl-gamma-D-glutamyl-meso-2,6-diaminopimelate + ATP = UDP-N-acetyl-alpha-D-muramoyl-L-alanyl-gamma-D-glutamyl-meso-2,6-diaminopimeloyl-D-alanyl-D-alanine + ADP + phosphate + H(+) [RHEA:28374]
Member: phospho-N-acetylmuramoyl-pentapeptide-transferase (EC 2.7.8.13). Genes: mraY (CBI31_07390, A0A254PXY3)
  UDP-N-acetyl-alpha-D-muramoyl-L-alanyl-gamma-D-glutamyl-meso-2,6-diaminopimeloyl-D-alanyl-D-alanine + di-trans,octa-cis-undecaprenyl phosphate = di-trans,octa-cis-undecaprenyl diphospho-N-acetyl-alpha-D-muramoyl-L-alanyl-D-glutamyl-meso-2,6-diaminopimeloyl-D-alanyl-D-alanine + UMP [RHEA:28386]
Member: undecaprenyldiphospho-muramoylpentapeptide beta-N-acetylglucosaminyltransferase (EC 2.4.1.227). Genes: murG (CBI31_07405, A0A254Q484)
  di-trans,octa-cis-undecaprenyl diphospho-N-acetyl-alpha-D-muramoyl-L-alanyl-D-glutamyl-meso-2,6-diaminopimeloyl-D-alanyl-D-alanine + UDP-N-acetyl-alpha-D-glucosamine = di-trans,octa-cis-undecaprenyl diphospho-[N-acetyl-alpha-D-glucosaminyl-(1->4)]-N-acetyl-alpha-D-muramoyl-L-alanyl-D-glutamyl-meso-2,6-diaminopimeloyl-D-alanyl-D-alanine + UDP + H(+) [RHEA:31227]
Other members. Genes: murJ (CBI31_04795, A0A254PSZ3), ftsI (CBI31_07375, A0A254PUC1), CBI31_03160 (A0A254PW15)
